Oxidative Phosphorylation in Halonatronum saccharophilum DSM 13868
Subsystem of EMBL GEMs Halonatronum saccharophilum DSM 13868, a genome-scale metabolic model of Halonatronum saccharophilum DSM 13868. It holds 4 reactions and 4 genes.
The model file names no subsystems; reactions are grouped by the subsystem or pathway that their identifiers have in BiGG, VMH, KEGG or MetaCyc, so a group may be only a fragment of its pathway.

1. NADH dehydrogenase (menaquinone-8 & 0 protons)
   H+ + Menaquinone 8 + NADH → Menaquinol 8 + NAD+  (cytosol)
   Genes: WP_027340557.1

2. NADPH Quinone Reductase (Menaquinone-8)
   H+ + Menaquinone 8 + NADPH → Menaquinol 8 + NADP+  (cytosol)
   Genes: WP_027340557.1

3. Nitrate reductase (Ubiquinol-8) (periplasm)
   2 H+ [cytosol] + Nitrate [cytosol] + Ubiquinol-8 [cytosol] → H2O [cytosol] + Nitrite [cytosol] + Ubiquinone-8 [cytosol] + 2 H+ [periplasm]

4. Thioredoxin reductase (NADPH), EC 1.8.1.9
   H+ + NADPH + Oxidized thioredoxin → NADP+ + Reduced thioredoxin  (cytosol)
   Genes: WP_027339361.1 or WP_027340098.1 or WP_027340529.1

Genes: WP_027340557.1, WP_027339361.1, WP_027340098.1, WP_027340529.1